Organism: Lotus japonicus
Source: MapMan bin assignment (PLAZA 5.0)

Genes assigned to this bin (1):
- Lj3g0022905

MapMan bin: Protein biosynthesis > organelle machinery > mitochondrial ribosome > large ribosomal subunit proteome > component mtRPL3
Identifier: 17.7.1.1.4
Parent bin: Protein biosynthesis > organelle machinery > mitochondrial ribosome > large ribosomal subunit proteome
